Biofilm formation - Pseudomonas aeruginosa - Pseudomonas benzenivorans
KEGG pathway pbez02025
Organism: Pseudomonas benzenivorans (Prokaryotes > Bacteria > other Gammaproteobacteria > Pseudomonas)
Derived from the reference map by orthology, which does not show that the pathway is active here.
Only part of this genome's gene assignments is listed here.
Class: Cellular Processes > Cellular community - prokaryotes

Interactions and regulation (reference wiring, genes placed by orthology):
  flgM inhibits fliA.
  csrA represses expression of tssM group (tssM, tssK, tssB, tssC, tssG, tssH, SBP02_00460 [stp1]).

Genes:
  trpE (SBP02_18210): anthranilate synthase component I [K01657; EC 4.1.3.27]
  flgM (SBP02_07420): negative regulator of flagellin synthesis FlgM [K02398]
  fliA (SBP02_07645): RNA polymerase sigma factor FliA [K02405]
  pilG (SBP02_19280): twitching motility two-component system response regulator PilG [K02657]
  pilH (SBP02_19275): twitching motility two-component system response regulator PilH [K02658]
  csrA (SBP02_07130): carbon storage regulator [K03563]
  cpdA (SBP02_02480): 3',5'-cyclic-AMP phosphodiesterase [K03651; EC 3.1.4.53]
  uvrY (SBP02_10395): two-component system, NarL family, invasion response regulator UvrY [K07689]
  tssM (SBP02_00465): type VI secretion system protein ImpL [K11891]
  tssK (SBP02_00475): type VI secretion system protein ImpJ [K11893]
  tssG (SBP02_00530): type VI secretion system protein ImpH [K11895]
  tssC (SBP02_00555): type VI secretion system protein ImpC [K11900]
  tssB (SBP02_00560): type VI secretion system protein ImpB [K11901]
  tssH (SBP02_00525): type VI secretion system protein VasG [K11907]
  SBP02_00460: PP2C family serine/threonine-protein phosphatase [K11915; EC 3.1.3.16]
  SBP02_17370: 7TM diverse intracellular signaling domain-containing protein [K20971]
  SBP02_09765: ATP-binding protein [K20974; EC 2.7.13.3]
